Organism: Micromonas commoda
Source: MapMan bin assignment (PLAZA 5.0)

Genes assigned to this bin (1):
- MCO12G245

MapMan bin: Amino acid metabolism > biosynthesis > glutamate family > glutamate-derived amino acids > ornithine > N2-acetylornithine aminotransferase
Identifier: 4.1.1.1.1.4
Parent bin: Amino acid metabolism > biosynthesis > glutamate family > glutamate-derived amino acids > ornithine
